MapMan bin: RNA processing > pre-mRNA splicing > spliceosome assembly and disassembly > RNA helicase activities
Species: Musa acuminata
Database: MapMan bin assignment (PLAZA 5.0)
Identifier: 16.2.7.1
Parent bin: RNA processing > pre-mRNA splicing > spliceosome assembly and disassembly
Child terms with annotated genes: RNA processing > pre-mRNA splicing > spliceosome assembly and disassembly > RNA helicase activities > RNA helicase (Sub2) (2); RNA processing > pre-mRNA splicing > spliceosome assembly and disassembly > RNA helicase activities > RNA helicase (Prp5) (1); RNA processing > pre-mRNA splicing > spliceosome assembly and disassembly > RNA helicase activities > RNA helicase (Prp28) (1); RNA processing > pre-mRNA splicing > spliceosome assembly and disassembly > RNA helicase activities > RNA helicase (Brr2) (2); RNA processing > pre-mRNA splicing > spliceosome assembly and disassembly > RNA helicase activities > RNA helicase (Prp2) (1); RNA processing > pre-mRNA splicing > spliceosome assembly and disassembly > RNA helicase activities > RNA helicase (Prp22) (1)

RNA processing > pre-mRNA splicing > spliceosome assembly and disassembly > RNA helicase activities > RNA helicase (Sub2) (2):
Ma08_g05230, Ma03_g27200

RNA processing > pre-mRNA splicing > spliceosome assembly and disassembly > RNA helicase activities > RNA helicase (Prp5) (1):
Ma10_g21090

RNA processing > pre-mRNA splicing > spliceosome assembly and disassembly > RNA helicase activities > RNA helicase (Prp28) (1):
Ma03_g01300

RNA processing > pre-mRNA splicing > spliceosome assembly and disassembly > RNA helicase activities > RNA helicase (Brr2) (2):
Ma03_g30900 Ma08_g28760

RNA processing > pre-mRNA splicing > spliceosome assembly and disassembly > RNA helicase activities > RNA helicase (Prp2) (1):
Ma04_g29880

RNA processing > pre-mRNA splicing > spliceosome assembly and disassembly > RNA helicase activities > RNA helicase (Prp22) (1):
Ma05_g04830
